# Amino acid metabolism > biosynthesis > shikimate family > tryptophan > tryptophan synthase heterodimer > subunit alpha

Organism: Fragaria vesca
Source: MapMan bin assignment (PLAZA 5.0)

Genes assigned to this bin (3):
- FvH4_2g22570
- FvH4_6g10830
- FvH4_6g10820

Identifier: 4.1.5.3.5.1
Parent bin: Amino acid metabolism > biosynthesis > shikimate family > tryptophan > tryptophan synthase heterodimer
